Target: Slc35e4
Organism: Mus musculus (translated from human by orthology)
Evidence: text mining, prediction, high-throughput screens or automatic expansion of pathway diagrams; not curated as such by hand
Identifier: A0A0R4J0N3

Text-mined or predicted regulation:
Transcription factors without a cited paper, each regulates transcription of Slc35e4: E2f4 [ARACNe-GTEx, PAZAR, DoRothEA confidence D]; Egr1, Fos, Gata2 [PAZAR, DoRothEA confidence D]; Foxp2, Snapc4 [ReMap, DoRothEA confidence D]